Biotin biosynthesis in Marinobacter lipolyticus SM19

Class: Cofactor biosynthesis. Proteins placed by automatic annotation (unreviewed entries).

Sub-pathway: 7,8-diaminononanoate from 8-amino-7-oxononanoate (SAM route)
Step 1 of 1: adenosylmethionine--8-amino-7-oxononanoate transaminase (EC 2.6.1.62). Genes: bioA (MARLIPOL_03540, R8B3G5)
  (8S)-8-amino-7-oxononanoate + S-adenosyl-L-methionine = S-adenosyl-4-methylsulfanyl-2-oxobutanoate + (7R,8S)-7,8-diammoniononanoate [RHEA:16861]

Sub-pathway: biotin from 7,8-diaminononanoate
Step 1 of 2: dethiobiotin synthase (EC 6.3.3.3). Genes: bioD (MARLIPOL_01710, R8B588)
  (7R,8S)-7,8-diammoniononanoate + CO2 + ATP = (4R,5S)-dethiobiotin + ADP + phosphate + 3 H(+) [RHEA:15805]
Step 2 of 2: biotin synthase (EC 2.8.1.6). Genes: bioB (MARLIPOL_01730, R8B5K0)
  (4R,5S)-dethiobiotin + (sulfur carrier)-SH + 2 reduced [2Fe-2S]-[ferredoxin] + 2 S-adenosyl-L-methionine = (sulfur carrier)-H + biotin + 2 5'-deoxyadenosine + 2 L-methionine + 2 oxidized [2Fe-2S]-[ferredoxin] [RHEA:22060]

Not placed at a step:
Member: malonyl-[acyl-carrier protein] O-methyltransferase (EC 2.1.1.197). Genes: bioC (MARLIPOL_01715, R8B5F3)
  malonyl-[ACP] + S-adenosyl-L-methionine = malonyl-[ACP] methyl ester + S-adenosyl-L-homocysteine [RHEA:17105]
Member: 8-amino-7-oxononanoate synthase (EC 2.3.1.47). Genes: bioF (MARLIPOL_01725, R8B585)
  6-carboxyhexanoyl-[ACP] + L-alanine + H(+) = (8S)-8-amino-7-oxononanoate + holo-[ACP] + CO2 [RHEA:42288]
